Thiamine diphosphate biosynthesis in Proteiniclasticum ruminis

Class: Cofactor biosynthesis. Proteins placed by automatic annotation (unreviewed entries).

Sub-pathway: 4-methyl-5-(2-phosphoethyl)-thiazole from 5-(2-hydroxyethyl)-4-methylthiazole
Step 1 of 1: hydroxyethylthiazole kinase (EC 2.7.1.50). Genes: thiM (SAMN04488695_107102, A0A1I5CWX9), thiM (SAMN04488695_107101, A0A1I5CX23)
  5-(2-hydroxyethyl)-4-methylthiazole + ATP = 4-methyl-5-(2-phosphooxyethyl)-thiazole + ADP + H(+) [RHEA:24212]

Not placed at a step:
Member: tRNA uracil 4-sulfurtransferase (EC 2.8.1.4). Genes: thiI (SAMN04488695_102120, A0A1I4ZRT3)
  [ThiI sulfur-carrier protein]-S-sulfanyl-L-cysteine + a uridine in tRNA + 2 reduced [2Fe-2S]-[ferredoxin] + ATP + H(+) = [ThiI sulfur-carrier protein]-L-cysteine + a 4-thiouridine in tRNA + 2 oxidized [2Fe-2S]-[ferredoxin] + AMP + diphosphate [RHEA:24176]
  [ThiS sulfur-carrier protein]-C-terminal Gly-Gly-AMP + S-sulfanyl-L-cysteinyl-[cysteine desulfurase] + AH2 = [ThiS sulfur-carrier protein]-C-terminal-Gly-aminoethanethioate + L-cysteinyl-[cysteine desulfurase] + A + AMP + 2 H(+) [RHEA:43340]
